Myo-inositol biosynthesis in Angiostrongylus cantonensis

Class: Polyol metabolism. Proteins placed by automatic annotation (unreviewed entries).

Sub-pathway: myo-inositol from D-glucose 6-phosphate
Step 1 of 2: inositol-3-phosphate synthase (EC 5.5.1.4). Genes: A0A0K0D5F0
  D-glucose 6-phosphate = 1D-myo-inositol 3-phosphate [RHEA:10716]
Step 2 of 2: inositol-phosphate phosphatase (EC 3.1.3.25). Genes: A0A0K0DD39
  a myo-inositol phosphate + H2O = myo-inositol + phosphate [RHEA:24056]
